MapMan bin: Coenzyme metabolism > prenylquinone biosynthesis > accessory protein activities > accessory protein (COQ4)
Species: Cucumis sativus L.
Database: MapMan bin assignment (PLAZA 5.0)
Identifier: 7.8.5.1
Parent bin: Coenzyme metabolism > prenylquinone biosynthesis > accessory protein activities

Genes assigned to this bin (1):
- CsaV3_6G033760
